GA12 biosynthesis

Organism: Vicia faba var. faba
Source: Plant Reactome R-VFA-1119557; GO: gibberellin 12 biosynthetic process (GO:0033470)

Inferred computationally, by protein orthology, from the curated rice pathway; names of forms and residue numbers follow that pathway's proteins.

Part of: Hormone signaling, transport, and metabolism

Steps in order:

Step 1: Ent-kaurene oxidase
Equation: ent-kaur-16-ene + O2 + NADPH + H+ -> H2O + NADP+ + ent-kaur-16-en-19-ol
Compartment: cytosol
Where:
  ent-kaur-16-ene = ent-kaurene
Leads to: step 2

Step 2: ent-kaur-16-en-19-ol+NADPH+H++O2->ent-kaur-16-en-19-al+NADP++H2O
Equation: ent-kaur-16-en-19-ol + NADPH + H+ + O2 -> ent-kaur-16-en-19-al + NADP+ + H2O
Compartment: cytosol
Leads to: step 3

Step 3: ent-kaur-16-en-19-al+NADPH+H++O2->ent-kaurenoate+NADP++H2O
Equation: ent-kaur-16-en-19-al + NADPH + H+ + O2 -> ent-kaurenoate + NADP+ + H2O
Compartment: cytosol
Catalysed by: Vfaba.Hedin2.R1.Ung082640 [endoplasmic reticulum membrane], ent-kaurene oxidase activity (EC 1.14.14.86)
Where:
  ent-kaurenoate = ent-kaur-16-en-19-oic acid
Leads to: step 4

Step 4: Ent-kaurenoic acid oxidase
Equation: ent-kaurenoate + O2 + NADPH + H+ -> ent-7-alpha-hydroxykaurenoate + H2O + NADP+
Compartment: cytosol
Catalysed by: Homologues of Ent-kaurenoic acid oxidase (LOC_OS06G02019.1), ent-kaurenoic acid monooxygenase activity (EC 1.14.14.107)
Where:
  ent-7-alpha-hydroxykaurenoate = ent-7alpha-hydroxykaur-16-en-19-oic acid
  Homologues of Ent-kaurenoic acid oxidase (LOC_OS06G02019.1) = any of Vfaba.Hedin2.R1.1g435840, Vfaba.Hedin2.R1.1g435800
Leads to: step 5

Step 5: ent-7-alpha-hydroxykaurenoate+NADPH+H++O2->GA12-aldehyde+NADP++H2O
Equation: ent-7-alpha-hydroxykaurenoate + NADPH + H+ + O2 -> GA12-aldehyde + NADP+ + H2O
Compartment: cytosol
Catalysed by: Homologues of Ent-kaurenoic acid oxidase (LOC_OS06G02019.1), obsolete ent-7-alpha-hydroxykaurenoate oxidase activity
Where:
  GA12-aldehyde = gibberellin A12 aldehyde
Leads to: step 6

Step 6: GA12-aldehyde+NADPH+O2->GA12+NADP++H2O
Equation: GA12-aldehyde + NADPH + H+ + O2 -> GA12 + NADP+ + H2O
Compartment: cytosol
Catalysed by: Homologues of Ent-kaurenoic acid oxidase (LOC_OS06G02019.1), obsolete gibberellin 12-aldehyde oxidase activity
Where:
  GA12 = gibberellin A12

Members (3): Vfaba.Hedin2.R1.1g435800, Vfaba.Hedin2.R1.1g435840, Vfaba.Hedin2.R1.Ung082640